Burkholderia pseudomallei 1710b
===============================

Carbohydrate-active enzymes of this genome, by CAZy family (locus or protein name [GenBank protein]).
Taxonomy ID: 320372
Lineage: cellular organisms; Bacteria; Pseudomonadati; Pseudomonadota; Betaproteobacteria; Burkholderiales; Burkholderiaceae; Burkholderia; pseudomallei group; Burkholderia pseudomallei
Glycoside Hydrolases (GH) in 36 proteins; GlycosylTransferases (GT) in 73 proteins; Carbohydrate Esterases (CE) in 5 proteins; Auxiliary Activitys (AA) in 5 proteins; Carbohydrate-Binding Modules (CBM) in 11 proteins

GH2 (1): BURPS1710b_0815 [ABA48679.1]
GH3 (3): BURPS1710b_1807 (cht60) [ABA47620.1]; BURPS1710b_2889 (NagZ) [ABA48524.1]; BURPS1710b_A0720 [ABA52198.1]
GH8 (1): BURPS1710b_A0632 [ABA51280.1]
GH13 (1): BURPS1710b_1733 (TreY) [ABA50535.1]
GH15 (1): BURPS1710b_1340 [ABA50635.1]
GH15+CBM20 (1): BURPS1710b_A1658 [ABA53371.1]
GH18+CBM5+CBM5 (1): BURPS1710b_2109 (ChiC) [ABA49451.1]
GH20 (1): BURPS1710b_0725 (bcc1) [ABA48029.1]
GH23 (3): BURPS1710b_3105 [ABA49124.1]; BURPS1710b_0453 [ABA49877.1]; BURPS1710b_A0565 [ABA51545.1]
GH23+CBM50+CBM50 (1): BURPS1710b_1603 [ABA48831.1]
GH24 (1): BURPS1710b_1695 [ABA50787.1]
GH32 (1): BURPS1710b_A2101 (SacC) [ABA52574.1]
GH36 (1): BURPS1710b_A1181 [ABA52972.1]
GH37 (1): BURPS1710b_A2235 (TreA) [ABA51907.1]
GH39 (2): BURPS1710b_1875 [ABA49656.1]; BURPS1710b_A1086 [ABA52499.1]
GH68 (1): BURPS1710b_A2102 (SacB) [ABA51542.1]
GH73 (1): BURPS1710b_0471 (FlgJ) [ABA47565.1]
GH77 (1): BURPS1710b_1734 (MalQ) [ABA49584.1]
GH79 (1): BURPS1710b_1742 [ABA47936.1]
GH92 (1): BURPS1710b_A1678 [ABA52950.1]
GH102 (1): BURPS1710b_3570 [ABA48503.1]
GH103 (1): BURPS1710b_2983 (MltB) [ABA49363.1]
GH176 (1): BURPS1710b_A2198 [ABA51621.1]
GHnc (3): BURPS1710b_0219 [ABA49414.1]; BURPS1710b_0043 [ABA49285.1]; BURPS1710b_2444 [ABA50598.1]
GHnc+GH13 (1): BURPS1710b_1738 [ABA49977.1]
GT1 (2): BURPS1710b_A2095 [ABA52153.1]; BURPS1710b_A0373 [ABA53006.1]
GT2 (19): BURPS1710b_2402 [ABA48687.1]; BURPS1710b_2650 [ABA49043.1]; BURPS1710b_3156 [ABA49657.1]; BURPS1710b_3153 [ABA50225.1]; BURPS1710b_1364 [ABA50652.1]; BURPS1710b_3145 [ABA50654.1]; BURPS1710b_3155 [ABA50720.1]; BURPS1710b_A1966 [ABA51515.1]; BURPS1710b_A0626 [ABA51574.1]; BURPS1710b_A0371 [ABA52194.1]; BURPS1710b_A1970 [ABA52285.1]; BURPS1710b_A2310 [ABA52443.1]; BURPS1710b_A1381 [ABA52653.1]; BURPS1710b_A1303 [ABA52736.1]; BURPS1710b_A2097 [ABA52870.1]; BURPS1710b_A1283 [ABA53018.1]; BURPS1710b_A0913 [ABA53535.1]; BURPS1710b_A1129 [ABA53699.1]; BURPS1710b_A1386 [ABA53775.1]
GT2+GT2 (1): BURPS1710b_3154 [ABA48916.1]
GT4 (17): BURPS1710b_3302 (WcbB) [ABA47505.1]; BURPS1710b_0083 [ABA47574.1]; BURPS1710b_0807 (WcaO) [ABA47687.1]; BURPS1710b_3265 (EpsF) [ABA48058.1]; BURPS1710b_1412 [ABA48416.1]; BURPS1710b_1362 [ABA49028.1]; BURPS1710b_3146 [ABA49080.1]; BURPS1710b_0810 [ABA49153.1]; BURPS1710b_1358 [ABA49404.1]; BURPS1710b_0824 [ABA50097.1]; BURPS1710b_3298 [ABA50506.1]; BURPS1710b_2433 [ABA50548.1]; BURPS1710b_2870 [ABA51162.1]; BURPS1710b_A1377 [ABA51548.1]; BURPS1710b_A1384 [ABA51904.1]; BURPS1710b_A0910 [ABA52079.1]; BURPS1710b_A0909 [ABA52782.1]
GT4+GT4 (1): BURPS1710b_A0752 [ABA52416.1]
GT9 (8): BURPS1710b_3061 [ABA48523.1]; BURPS1710b_3141 [ABA48697.1]; BURPS1710b_0990 [ABA48744.1]; BURPS1710b_1363 [ABA49621.1]; BURPS1710b_1360 [ABA50708.1]; BURPS1710b_A1385 [ABA52268.1]; BURPS1710b_A1967 [ABA52647.1]; BURPS1710b_A1388 [ABA52916.1]
GT19 (1): BURPS1710b_2569 (LpxB) [ABA47758.1]
GT20 (2): BURPS1710b_1263 (OtsA) [ABA48134.1]; BURPS1710b_2872 (OtsA) [ABA49057.1]
GT21 (2): BURPS1710b_2860 [ABA48385.1]; BURPS1710b_0488 [ABA50942.1]
GT28 (1): BURPS1710b_3545 (MurG) [ABA50308.1]
GT30 (1): BURPS1710b_3139 (KdtA) [ABA50904.1]
GT41 (1): BURPS1710b_0094 [ABA51108.1]
GT51 (6): BURPS1710b_3492 (MtgA) [ABA49091.1]; BURPS1710b_2518 (MrcA) [ABA49254.1]; BURPS1710b_3734 (MrcA) [ABA50493.1]; BURPS1710b_A1451 (PonA) [ABA51296.1]; BURPS1710b_A1773 (MrcA) [ABA51356.1]; BURPS1710b_A2406 (PbpC) [ABA51811.1]
GT60 (1): BURPS1710b_A1616 [ABA53026.1]
GT83 (1): BURPS1710b_2399 [ABA48549.1]
GT104 (1): BURPS1710b_2885 [ABA49110.1]
GT107+GT107 (1): BURPS1710b_3303 (WcbA) [ABA48350.1]
GT112 (1): BURPS1710b_A0526 (TibC) [ABA53321.1]
GT119 (2): BURPS1710b_3546 (FtsW) [ABA49940.1]; BURPS1710b_0362 (MrdB) [ABA49226.1]
GT121 (1): BURPS1710b_1361 [ABA47786.1]
GTnc (3): BURPS1710b_A0912 [ABA51654.1]; BURPS1710b_A1968 [ABA53355.1]; BURPS1710b_0942 [ABA50174.1]
CE4 (1): BURPS1710b_2533 [ABA50755.1]
CE9 (1): BURPS1710b_0721 [ABA49797.1]
CE11 (2): BURPS1710b_3537 (LpxC) [ABA48603.1]; BURPS1710b_3284 (LpxC) [ABA49099.1]
AA5+CE3 (1): BURPS1710b_2166 [ABA48588.1]
AA10 (2): BURPS1710b_0114 (BpAA10A) [ABA49030.1]; BURPS1710b_A2047 [ABA53645.1]
CBM13+AA5 (1): BURPS1710b_1758 [ABA49405.1]
CBM13+CBM13+AA5 (1): BURPS1710b_A0712 [ABA53419.1]
CBM48+GH13 (3): BURPS1710b_1736 (GlgX) [ABA48376.1]; BURPS1710b_1735 (TreZ) [ABA48506.1]; BURPS1710b_1737 (GlgB) [ABA50427.1]
CBM50 (3): BURPS1710b_2427 [ABA48331.1]; BURPS1710b_1711 [ABA49516.1]; BURPS1710b_2366 (NlpD) [ABA49654.1]